Glycolysis in Mycoavidus cysteinexigens

Class: Carbohydrate degradation. Proteins placed by automatic annotation (unreviewed entries).

Sub-pathway: D-glyceraldehyde 3-phosphate and glycerone phosphate from D-glucose
Step 2 of 4: glucose-6-phosphate isomerase (EC 5.3.1.9). Genes: pgi (MCB1EB_1257, A0A2Z6EVH9)
  alpha-D-glucose 6-phosphate = beta-D-fructose 6-phosphate [RHEA:11816]
Step 4 of 4: fructose-bisphosphate aldolase (EC 4.1.2.13). Genes: MCB1EB_1969 (A0A2Z6EXD3)
  beta-D-fructose 1,6-bisphosphate = D-glyceraldehyde 3-phosphate + dihydroxyacetone phosphate [RHEA:14729]

Sub-pathway: D-glyceraldehyde 3-phosphate from glycerone phosphate
Step 1 of 1: triose-phosphate isomerase (EC 5.3.1.1). Genes: tpiA (MCB1EB_1694, A0A2Z6EXL9)
  D-glyceraldehyde 3-phosphate = dihydroxyacetone phosphate [RHEA:18585]

Sub-pathway: pyruvate from D-glyceraldehyde 3-phosphate
Step 2 of 5: phosphoglycerate kinase (EC 2.7.2.3). Genes: pgk (MCB1EB_1970, A0A2Z6EXG2)
  (2R)-3-phosphoglycerate + ATP = (2R)-3-phospho-glyceroyl phosphate + ADP [RHEA:14801]
Step 3 of 5: phosphoglycerate mutase (2,3-diphosphoglycerate-dependent) (EC 5.4.2.11); phosphoglycerate mutase (2,3-diphosphoglycerate-independent) (EC 5.4.2.12). Genes: gpmA (MCB1EB_2140, A0A2Z6EXY0)
  (2R)-2-phosphoglycerate = (2R)-3-phosphoglycerate [RHEA:15901]
Step 4 of 5: phosphopyruvate hydratase (EC 4.2.1.11). Genes: eno (MCB1EB_1662, A0A2Z6EWJ6)
  (2R)-2-phosphoglycerate = phosphoenolpyruvate + H2O [RHEA:10164]
